Clusters of the STRING functional association network
Organism: Ustilaginoidea virens

Mixed, incl. Glycine, serine and threonine metabolism, and Peptidase family M3: UV8b_7976, UV8b_7598, UV8b_7009, UV8b_6314, UV8b_8060, UV8b_7721, UV8b_7696, UV8b_6051, UV8b_6849, UV8b_7475, UV8b_6992, UV8b_6413, UV8b_6850, UV8b_6736, UV8b_4496, UV8b_6155, UV8b_5862, UV8b_5571, UV8b_3806, UV8b_6059, UV8b_6004, UV8b_4802, UV8b_5793, UV8b_3287, UV8b_3852, UV8b_2736, UV8b_3026, UV8b_3096, UV8b_3998, UV8b_3853, UV8b_3235, UV8b_76, UV8b_77, UV8b_192, UV8b_560, UV8b_73, UV8b_74, UV8b_75, UV8b_240
Mixed, incl. FAD dependent oxidoreductase, and Choline metabolic process: UV8b_7976, UV8b_7009, UV8b_6314, UV8b_8060, UV8b_7721, UV8b_7696, UV8b_6849, UV8b_7475, UV8b_6413, UV8b_6850, UV8b_6736, UV8b_4496, UV8b_5862, UV8b_6059, UV8b_4802, UV8b_3287, UV8b_3026, UV8b_3096, UV8b_76, UV8b_77, UV8b_192, UV8b_560, UV8b_73, UV8b_74, UV8b_75, UV8b_240
Mixed, incl. FAD dependent oxidoreductase, and Choline metabolic process: UV8b_7009, UV8b_6314, UV8b_8060, UV8b_7721, UV8b_7696, UV8b_6413, UV8b_5862, UV8b_6059, UV8b_4802, UV8b_3287, UV8b_3026, UV8b_3096, UV8b_76, UV8b_73, UV8b_75, UV8b_240
FAD dependent oxidoreductase: UV8b_6314, UV8b_5862, UV8b_3287, UV8b_3026, UV8b_73
Mixed, incl. Response to cadmium ion, and Aminopeptidase P, N-terminal domain: UV8b_7009, UV8b_8060, UV8b_7696, UV8b_3096, UV8b_240
Endoplasmic reticulum vesicle transporter , and Mitochondrial tRNA wobble uridine modification: UV8b_7976, UV8b_6849, UV8b_7475, UV8b_6736, UV8b_4496, UV8b_192
Aminopeptidase activity, and Peptidase family M3: UV8b_7598, UV8b_6051, UV8b_6155, UV8b_5571, UV8b_3806, UV8b_6004, UV8b_5793, UV8b_2736, UV8b_3998, UV8b_3235
Prolyl oligopeptidase family, and Metallopeptidase family M24: UV8b_7598, UV8b_6051, UV8b_5571, UV8b_3806, UV8b_6004
Glutathione metabolic process, and Glutathione metabolism: UV8b_7788, UV8b_7719, UV8b_7236, UV8b_6611, UV8b_7975, UV8b_7457, UV8b_5735, UV8b_7129, UV8b_7556, UV8b_4850, UV8b_7382, UV8b_4870, UV8b_4851, UV8b_6610, UV8b_5519, UV8b_5241, UV8b_5894, UV8b_2940, UV8b_2955, UV8b_5637, UV8b_4494, UV8b_3371, UV8b_4103, UV8b_3858, UV8b_3859, UV8b_1677, UV8b_4412, UV8b_4044, UV8b_4054, UV8b_3865, UV8b_3064, UV8b_241, UV8b_2775, UV8b_1719, UV8b_628, UV8b_605, UV8b_829, UV8b_606, UV8b_445
Glutathione metabolic process, and Glutathione metabolism: UV8b_7719, UV8b_7236, UV8b_6611, UV8b_7975, UV8b_7457, UV8b_5735, UV8b_7556, UV8b_7382, UV8b_4870, UV8b_6610, UV8b_5519, UV8b_5241, UV8b_2940, UV8b_2955, UV8b_4494, UV8b_3371, UV8b_4103, UV8b_3858, UV8b_3859, UV8b_1677, UV8b_4044, UV8b_3064, UV8b_241, UV8b_2775, UV8b_628, UV8b_445
Glutathione metabolic process, and ERAP1-like C-terminal domain: UV8b_7719, UV8b_7236, UV8b_7975, UV8b_5735, UV8b_7556, UV8b_7382, UV8b_4870, UV8b_5519, UV8b_5241, UV8b_2940, UV8b_2955, UV8b_4494, UV8b_3371, UV8b_4103, UV8b_1677, UV8b_4044, UV8b_3064, UV8b_241, UV8b_2775, UV8b_628, UV8b_445
Glutathione transferase activity, and Response to vitamin: UV8b_7236, UV8b_7975, UV8b_5735, UV8b_7556, UV8b_7382, UV8b_5519, UV8b_5241, UV8b_3371, UV8b_1677, UV8b_241, UV8b_2775, UV8b_628
Glutathione transferase activity, and Response to vitamin: UV8b_7556, UV8b_5519, UV8b_3371, UV8b_1677, UV8b_241, UV8b_628
Gamma-glutamyltranspeptidase, and Dipeptidase activity: UV8b_4870, UV8b_2940, UV8b_4494, UV8b_4103, UV8b_4044
Tyrosine catabolism, and Vicinal oxygen chelate (VOC) domain: UV8b_7788, UV8b_4850, UV8b_4851, UV8b_4412, UV8b_605, UV8b_829
Mixed, incl. Heme metabolic process, and Prosthetic group metabolic process: UV8b_8219, UV8b_6969, UV8b_7099, UV8b_8313, UV8b_6496, UV8b_7416, cnxH, UV8b_7620, UV8b_7253, UV8b_5579, UV8b_6682, UV8b_6683, UV8b_6600, UV8b_6313, cprA, UV8b_5282, UV8b_5102, UV8b_5107, UV8b_5137, UV8b_4793, UV8b_3542, UV8b_2545, UV8b_4238, UV8b_3308, UV8b_4119, UV8b_3900, UV8b_2037, UV8b_2492, UV8b_3255, UV8b_2068, UV8b_3907, UV8b_1993, UV8b_3271, UV8b_16, UV8b_3004, UV8b_2280, UV8b_1432, UV8b_1597, UV8b_252, UV8b_1031, UV8b_1721, UV8b_218, UV8b_253, UV8b_932, UV8b_1032, UV8b_389, UV8b_20, UV8b_370, UV8b_390
Mixed, incl. Prosthetic group metabolic process, and Oxidoreductase NAD-binding domain: UV8b_7099, UV8b_8313, UV8b_7416, cnxH, UV8b_7620, UV8b_7253, UV8b_5579, UV8b_6682, UV8b_6683, UV8b_6600, UV8b_6313, cprA, UV8b_5282, UV8b_5107, UV8b_5137, UV8b_4793, UV8b_3542, UV8b_2545, UV8b_3308, UV8b_4119, UV8b_3900, UV8b_2037, UV8b_2068, UV8b_3907, UV8b_1993, UV8b_3271, UV8b_3004, UV8b_1432, UV8b_1597, UV8b_1031, UV8b_1721, UV8b_218, UV8b_932, UV8b_1032, UV8b_389, UV8b_370, UV8b_390
Mixed, incl. Prosthetic group metabolic process, and Oxidoreductase NAD-binding domain: UV8b_7099, UV8b_8313, cnxH, UV8b_7620, UV8b_7253, UV8b_5579, UV8b_6682, UV8b_6683, UV8b_6600, UV8b_6313, cprA, UV8b_5282, UV8b_5107, UV8b_5137, UV8b_4793, UV8b_3542, UV8b_3308, UV8b_4119, UV8b_2037, UV8b_2068, UV8b_3907, UV8b_1993, UV8b_3271, UV8b_3004, UV8b_1432, UV8b_1597, UV8b_1031, UV8b_1721, UV8b_218, UV8b_932, UV8b_1032, UV8b_370
Mixed, incl. Oxidoreductase NAD-binding domain , and Hydrogen sulfide metabolic process: UV8b_8313, UV8b_7253, UV8b_6600, UV8b_6313, cprA, UV8b_5282, UV8b_5107, UV8b_3542, UV8b_3308, UV8b_4119, UV8b_2037, UV8b_3907, UV8b_1993, UV8b_3004, UV8b_1432, UV8b_1597, UV8b_1031, UV8b_1721, UV8b_218, UV8b_932, UV8b_1032, UV8b_370
Mixed, incl. Sulfate assimilation, and O2/CO2 exchange in erythrocytes: UV8b_6600, UV8b_6313, UV8b_5107, UV8b_3542, UV8b_3308, UV8b_4119, UV8b_2037, UV8b_3907, UV8b_1993, UV8b_3004, UV8b_1432, UV8b_1597, UV8b_1721, UV8b_932
O2/CO2 exchange in erythrocytes, and Cytochrome b5-like Heme/Steroid binding domain: UV8b_6600, UV8b_3542, UV8b_3308, UV8b_4119, UV8b_1432, UV8b_1721, UV8b_932
Hydrogen sulfide metabolic process: UV8b_6313, UV8b_5107, UV8b_3907, UV8b_3004, UV8b_1597
NADPH-hemoprotein reductase activity, and Cytochrome P450, E-class, group I: UV8b_8313, cprA, UV8b_5282, UV8b_1031, UV8b_1032
Mo-molybdopterin cofactor sulfurase activity, and Thiosulfate sulfurtransferase activity: UV8b_7099, UV8b_5579, UV8b_6682, UV8b_6683, UV8b_5137, UV8b_4793
NADH oxidation, and Oxaloacetate transport: UV8b_7416, UV8b_2545, UV8b_3900, UV8b_389, UV8b_390
Mixed, incl. Ascospore wall, and Polysaccharide degradation: UV8b_6861, UV8b_4231, UV8b_2998, UV8b_1818, UV8b_2873
Heme biosynthetic process: UV8b_8219, UV8b_6969, UV8b_6496, UV8b_5102, UV8b_4238, UV8b_2492, UV8b_3255, UV8b_16, UV8b_2280, UV8b_20
Siroheme metabolic process, and Protoporphyrinogen IX metabolic process: UV8b_8219, UV8b_5102, UV8b_4238, UV8b_2492, UV8b_16
Iron-sulfur cluster assembly, and Protein maturation by iron-sulfur cluster transfer: UV8b_8139, UV8b_7493, UV8b_7309, UV8b_6695, UV8b_7819, UV8b_7741, UV8b_6987, CIA1, DRE2, UV8b_6052, UV8b_4338, UV8b_6220, TAH18, UV8b_5695, UV8b_4045, UV8b_4527, UV8b_5312, UV8b_4878, UV8b_4064, UV8b_2631, UV8b_2957, NBP35, UV8b_3520, UV8b_2318, UV8b_1510, UV8b_1670, UV8b_838, UV8b_1651, CFD1, UV8b_1195, UV8b_2216, UV8b_599, UV8b_1101, UV8b_1478
Mitochondrial iron-sulfur cluster biogenesis, and BolA-like protein: UV8b_8139, UV8b_7493, UV8b_7309, UV8b_7741, UV8b_6987, UV8b_6052, UV8b_5695, UV8b_4045, UV8b_4527, UV8b_5312, UV8b_4878, UV8b_2631, UV8b_2957, UV8b_3520, UV8b_2318, UV8b_1510, UV8b_1670, UV8b_2216, UV8b_599, UV8b_1478
Mitochondrial iron-sulfur cluster biogenesis: UV8b_8139, UV8b_7493, UV8b_6987, UV8b_6052, UV8b_2957, UV8b_2318, UV8b_1510, UV8b_1670, UV8b_599, UV8b_1478
Mitochondrial iron-sulfur cluster biogenesis: UV8b_8139, UV8b_6052, UV8b_2957, UV8b_1670, UV8b_599
Iron-sulphur cluster biosynthesis, and [2Fe-2S] cluster assembly: UV8b_7493, UV8b_6987, UV8b_2318, UV8b_1510, UV8b_1478
BolA-like protein, and Glutaredoxin: UV8b_4045, UV8b_4527, UV8b_2631, UV8b_3520, UV8b_2216
Iron-sulfur cluster assembly, and Essential protein Yae1, N terminal: UV8b_6695, UV8b_7819, CIA1, DRE2, UV8b_4338, UV8b_6220, TAH18, UV8b_4064, NBP35, UV8b_838, UV8b_1651, CFD1, UV8b_1195, UV8b_1101
CIA complex, and Iron-sulfur cluster assembly: UV8b_6695, CIA1, DRE2, UV8b_4338, TAH18, CFD1, UV8b_1195
Terpenoid backbone biosynthesis, and Carbon-oxygen lyase activity, acting on phosphates: UV8b_7318, UV8b_7230, UV8b_8242, UV8b_5890, UV8b_7145, UV8b_5891, UV8b_6711, UV8b_5634, UV8b_6998, UV8b_4526, UV8b_5983, UV8b_4000, UV8b_3045, UV8b_2856, UV8b_4124, UV8b_4017, UV8b_3051, UV8b_3983, UV8b_3494, UV8b_4120, UV8b_3735, UV8b_998, UV8b_2413, UV8b_777, UV8b_1855, UV8b_188, UV8b_1002, UV8b_544
Terpenoid backbone biosynthesis: UV8b_7318, UV8b_7230, UV8b_8242, UV8b_5890, UV8b_5891, UV8b_5634, UV8b_6998, UV8b_5983, UV8b_4000, UV8b_3045, UV8b_2856, UV8b_4017, UV8b_3051, UV8b_3983, UV8b_3494, UV8b_4120, UV8b_3735, UV8b_998, UV8b_777, UV8b_188, UV8b_1002, UV8b_544
Terpenoid backbone biosynthesis: UV8b_7318, UV8b_7230, UV8b_8242, UV8b_5890, UV8b_5891, UV8b_5634, UV8b_5983, UV8b_4017, UV8b_3051, UV8b_3983, UV8b_3494, UV8b_3735, UV8b_998, UV8b_777, UV8b_188, UV8b_1002, UV8b_544
Protein farnesylation, and Putative undecaprenyl diphosphate synthase: UV8b_7230, UV8b_8242, UV8b_5634, UV8b_3983, UV8b_3735, UV8b_777
